Ergothioneine biosynthesis in Sphaerimonospora thailandensis

Class: Amino-acid biosynthesis. Proteins placed by automatic annotation (unreviewed entries).

Member: glutamate--cysteine ligase (EC 6.3.2.2). Genes: egtA (Mth01_19580, A0A8J3R8B0)
  L-cysteine + L-glutamate + ATP = gamma-L-glutamyl-L-cysteine + ADP + phosphate + H(+) [RHEA:13285]
Member: L-histidine N(alpha)-methyltransferase (EC 2.1.1.44). Genes: egtD (Mth01_19550, A0A8J3R988)
  L-histidine + 3 S-adenosyl-L-methionine = hercynine + 3 S-adenosyl-L-homocysteine + 3 H(+) [RHEA:38471]
Member: gamma-glutamyl hercynylcysteine S-oxide synthase (EC 1.14.99.50). Genes: egtB (Mth01_19570, A0A8J3R7Y5)
  gamma-L-glutamyl-L-cysteine + hercynine + O2 = gamma-L-glutamyl-hercynylcysteine S-oxide + H2O [RHEA:42672]
Member: gamma-glutamyl hercynylcysteine S-oxide hydrolase (EC 3.5.1.118). Genes: egtC (Mth01_19560, A0A8J3RBW8)
  gamma-L-glutamyl-hercynylcysteine S-oxide + H2O = S-(hercyn-2-yl)-L-cysteine S-oxide + L-glutamate [RHEA:42684]
